MapMan bin: Carbohydrate metabolism > gluconeogenesis > pyruvate orthophosphate dikinase activity > pyruvate orthophosphate dikinase
Species: Setaria italica
Database: MapMan bin assignment (PLAZA 5.0)
Identifier: 3.10.2.1
Parent bin: Carbohydrate metabolism > gluconeogenesis > pyruvate orthophosphate dikinase activity

Genes assigned to this bin (2):
- Seita.3G247900
- Seita.9G354600
